Exopolysaccharide biosynthesis - Paenibacillus lentus
KEGG pathway plen00543
Organism: Paenibacillus lentus (Prokaryotes > Bacteria > Bacilli > Paenibacillus)
Derived from the reference map by orthology, which does not show that the pathway is active here.
Class: Metabolism > Glycan biosynthesis and metabolism

Extracellular polysaccharides or exopolysaccharides (EPS) are diverse macromolecules synthesized by microorganisms and secreted into the surrounding environment. Major parts of biofilms for bacterial communities are formed by exopolysaccharides, such as colonic acid, alginate, Psl polysaccharide, poly-N-acetyl-glucosamine and vibrio polysaccharide. Other examples of EPSs include amylovoran and stewartan in plant-pathogenic bacteria, as well as industrially used xanthan.

## Genes
  EIM92_06465: undecaprenyl/decaprenyl-phosphate alpha-N-acetylglucosaminyl 1-phosphate transferase [K02851; EC 2.7.8.33, 2.7.8.35]
  EIM92_02775: MBOAT family protein [K19294]
  EIM92_13310: glycosyltransferase family 2 protein [K11936; EC 2.4.1.-]
  cysE (EIM92_07140): serine O-acetyltransferase [K00640; EC 2.3.1.30]
